7,8-dihydroneopterin triphosphate biosynthesis in Legionella sainthelensi

Class: Cofactor biosynthesis. Proteins placed by automatic annotation (unreviewed entries).

Sub-pathway: 7,8-dihydroneopterin triphosphate from GTP
Step 1 of 1: GTP cyclohydrolase I (EC 3.5.4.16). Genes: folE (CAB17_05565, A0A2H5FJ74)
  GTP + H2O = 7,8-dihydroneopterin 3'-triphosphate + formate + H(+) [RHEA:17473]
